A KEGG organism pathway
Organism: Methylotenera mobilis (Prokaryotes > Bacteria > Betaproteobacteria > Methylotenera)
Derived from the reference map by orthology, which does not show that the pathway is active here.

[Reaction sequence 1]
1) L-Valine <=> 3-Methyl-2-oxobutanoic acid. L-Valine + 2-Oxoglutarate <=> 3-Methyl-2-oxobutanoic acid + L-Glutamate (R01214, EC 2.6.1.42). Catalysed by branched-chain amino acid aminotransferase: Mmol_1879.
2) 3-Methyl-2-oxobutanoic acid => 2-Dehydropantoate. 5,10-Methylenetetrahydrofolate + 3-Methyl-2-oxobutanoic acid + H2O <=> Tetrahydrofolate + 2-Dehydropantoate (R01226, EC 2.1.2.11). Catalysed by 3-methyl-2-oxobutanoate hydroxymethyltransferase: Mmol_1886.
3) 2-Dehydropantoate <=> (R)-Pantoate. (R)-Pantoate + NADP+ <=> 2-Dehydropantoate + NADPH + H+ (R02472, EC 1.1.1.169). Catalysed by 2-dehydropantoate 2-reductase: Mmol_0062.
4) New starting compound: L-Aspartate => beta-Alanine. L-Aspartate <=> beta-Alanine + CO2 (R00489, EC 4.1.1.11). Catalysed by aspartate 1-decarboxylase: Mmol_1888.
5) (R)-Pantoate + beta-Alanine => Pantothenate. ATP + (R)-Pantoate + beta-Alanine <=> AMP + Diphosphate + Pantothenate (R02473, EC 6.3.2.1). Catalysed by pantoate--beta-alanine ligase: Mmol_1887.

[Reaction sequence 2]
1) Pantothenate => D-4'-Phosphopantothenate. ATP + Pantothenate <=> ADP + D-4'-Phosphopantothenate (R03018, EC 2.7.1.33). Catalysed by type III pantothenate kinase: Mmol_0660.
2) D-4'-Phosphopantothenate => (R)-4'-Phosphopantothenoyl-L-cysteine. CTP + D-4'-Phosphopantothenate + L-Cysteine <=> CMP + Diphosphate + (R)-4'-Phosphopantothenoyl-L-cysteine (R04231, EC 6.3.2.5). Catalysed by phosphopantothenoylcysteine decarboxylase / phosphopantothenate---cysteine ligase: Mmol_0380.
3) (R)-4'-Phosphopantothenoyl-L-cysteine => Pantetheine 4'-phosphate. (R)-4'-Phosphopantothenoyl-L-cysteine <=> Pantetheine 4'-phosphate + CO2 (R03269, EC 4.1.1.36). Catalysed by phosphopantothenoylcysteine decarboxylase / phosphopantothenate---cysteine ligase: Mmol_0380.
4) Pantetheine 4'-phosphate <=> Dephospho-CoA. ATP + Pantetheine 4'-phosphate <=> Diphosphate + Dephospho-CoA (R03035, EC 2.7.7.3). Catalysed by pantetheine-phosphate adenylyltransferase: Mmol_1748.
5) Dephospho-CoA => CoA. ATP + Dephospho-CoA <=> ADP + CoA (R00130, EC 2.7.1.24). Catalysed by dephospho-CoA kinase: Mmol_0517.

[Further reactions]
  CoA + Apo-[acyl-carrier protein] => Acyl-carrier protein + Adenosine 3',5'-bisphosphate. CoA + Apo-[acyl-carrier protein] <=> Adenosine 3',5'-bisphosphate + Acyl-carrier protein (R01625, EC 2.7.8.7). Catalysed by holo-[acyl-carrier protein] synthase: Mmol_1628.
  Pyruvate => (S)-2-Acetolactate. (S)-2-Acetolactate + CO2 <=> 2 Pyruvate (R00226, EC 2.2.1.6). Catalysed by acetolactate synthase I/II/III large subunit: Mmol_0618; acetolactate synthase I/III small subunit: Mmol_0617.
  (S)-2-Acetolactate => (R)-2,3-Dihydroxy-3-methylbutanoate. (R)-2,3-Dihydroxy-3-methylbutanoate + NADP+ <=> (S)-2-Acetolactate + NADPH + H+ (R04439, EC 1.1.1.86). Catalysed by ketol-acid reductoisomerase: Mmol_0616.
  (R)-2,3-Dihydroxy-3-methylbutanoate => 3-Methyl-2-oxobutanoic acid. (R)-2,3-Dihydroxy-3-methylbutanoate <=> 3-Methyl-2-oxobutanoic acid + H2O (R04441, EC 4.2.1.9). Catalysed by dihydroxy-acid dehydratase: Mmol_0396.
  Pantetheine => Pantetheine 4'-phosphate. ATP + Pantetheine <=> ADP + Pantetheine 4'-phosphate (R02971, EC 2.7.1.33). Catalysed by type III pantothenate kinase: Mmol_0660.
  N-((R)-Pantothenoyl)-L-cysteine => (R)-4'-Phosphopantothenoyl-L-cysteine. ATP + N-((R)-Pantothenoyl)-L-cysteine <=> ADP + (R)-4'-Phosphopantothenoyl-L-cysteine (R04391, EC 2.7.1.33). Catalysed by type III pantothenate kinase: Mmol_0660.

[Compounds on the reference map, across all species]
CoA; Pyruvate; L-Aspartate; Adenosine 3',5'-bisphosphate; L-Cysteine; beta-Alanine; Uracil; 3-Methyl-2-oxobutanoic acid; L-Valine; Acyl-carrier protein; 5,6-Dihydrouracil; (R)-Pantoate; Spermine; Pantetheine; Pantothenate; Dephospho-CoA; 2-Dehydropantoate; (R)-4-Dehydropantoate; (R)-3,3-Dimethylmalate; Pantetheine 4'-phosphate; 3-Ureidopropionate; D-4'-Phosphopantothenate; Apo-[acyl-carrier protein]; N-((R)-Pantothenoyl)-L-cysteine; (R)-2,3-Dihydroxy-3-methylbutanoate; (R)-4'-Phosphopantothenoyl-L-cysteine; 3-Aminopropanal; Pantothenol; (S)-2-Acetolactate; (R)-4-Phosphopantoate

This pathway is Pantothenate and CoA biosynthesis - Methylotenera mobilis.
KEGG pathway mmb00770
Class: Metabolism > Metabolism of cofactors and vitamins

[Modules complete in this genome]
  Valine/isoleucine biosynthesis, pyruvate => valine / 2-oxobutanoate => isoleucine (M00019)
  Pantothenate biosynthesis, valine/L-aspartate => pantothenate (M00119)
  Coenzyme A biosynthesis, pantothenate => CoA (M00120)

[Related pathways]
  Glycolysis / Gluconeogenesis; Pyrimidine metabolism; Alanine, aspartate and glutamate metabolism; Cysteine and methionine metabolism; Arginine and proline metabolism; beta-Alanine metabolism; Propanoate metabolism
